EMBL GEMs Rhodococcus fascians A44A A44a, a genome-scale metabolic model of Rhodococcus fascians A44A A44a: subsystems with one or two reactions
The model file names no subsystems; reactions are grouped by the subsystem or pathway that their identifiers have in BiGG, VMH, KEGG or MetaCyc, so a group may be only a fragment of its pathway.

PHAs Metabolism
- (R)-3-Hydroxyhexanoyl-[acyl-carrier protein] + Coenzyme A ⇌ Acyl carrier protein + (R)-Hydroxyhexanoyl-CoA in the cytosol. 3 Hydroxyacyl ACPCoA Transacylase, no gene assigned.
- 3-Oxohexanoyl-CoA + H+ + Nicotinamide adenine dinucleotide phosphate - reduced ⇌ Nicotinamide adenine dinucleotide phosphate + (R)-Hydroxyhexanoyl-CoA in the cytosol. 3R  3 Hydroxyacyl CoANADP oxidoreductase (EC 1.1.1.36), encoded by WP_019666871.1.

Benzoate degradation
- Coenzyme A + 3-Oxoadipyl-CoA → Acetyl-CoA + Succinyl-CoA in the cytosol. 3-oxoadipyl-CoA thiolase (EC 2.3.1.174), encoded by WP_019662816.1 or WP_037185268.1.

Urea cycle and metabolism of amino groups
- 4-Aminobutanal + H2O + Nicotinamide adenine dinucleotide phosphate → 4-Aminobutanoate + 2 H+ + Nicotinamide adenine dinucleotide phosphate - reduced in the cytosol. 4-Aminobutyraldehyde:NAD+ oxidoreductase (EC 1.2.1.3), encoded by WP_019663520.1.

Aminosugars metabolism
- N-Acetyl-D-glucosamine 6-phosphate ⇌ N-Acetyl-D-glucosamine 1-phosphate in the cytosol. Phosphoacetylglucosamine mutase (EC 5.4.2.3), encoded by WP_037181611.1.

Propanoate metabolism
- ATP + Coenzyme A + Propionate (n-C3:0) → AMP + Propanoyl-CoA + Diphosphate in the cytosol. Acetyl-CoA synthase (propionate) (EC 6.2.1.17), encoded by WP_020111496.1 or WP_037181653.1 or WP_037183162.1 or WP_037184107.1.
- ATP + Bicarbonate + Propanoyl-CoA → ADP + H+ + (S)-Methylmalonyl-CoA + Phosphate in the cytosol. Propionyl-CoA carboxylase (EC 6.4.1.3), encoded by (WP_019666159.1 and WP_037182691.1) or (WP_020111583.1 and WP_037181181.1) or (WP_037181183.1 and WP_037182688.1) or (WP_037182688.1 and WP_037182691.1).

Nucleotides and nucleic acids
- ATP + Deoxycytidine → ADP + DCMP + H+ in the cytosol. Deoxycytidine kinase (EC 2.7.1.145, 2.7.1.213, 2.7.1.74), no gene assigned.
- 2 H2O + O2 + Urate → Allantoin + CO2 + Hydrogen peroxide in the cytosol. Uricase (EC 1.7.3.3), encoded by WP_019666166.1.

Purine synthesis
- Adenosine + GTP → AMP + GDP + H+ in the cytosol. Adenosine kinase, encoded by WP_019665975.1.
- Adenosine + DGTP → AMP + DGDP + H+ in the cytosol. Adenosine kinase, encoded by WP_019665975.1.

Coenzymes and prosthetic groups
- 5-amino-1-(5-phospho-D-ribosyl)imidazole + H2O → 4-Amino-5-hydroxymethyl-2-methylpyrimidine + Glycolaldehyde + 0.5 O2 + Phosphate in the cytosol. 4 amino 5 hydroxymethyl 2 methylpyrimidine synthetase, no gene assigned.

IMP Biosynthesis
- 5-amino-1-(5-phospho-D-ribosyl)imidazole + CO2 ⇌ 5-amino-1-(5-phospho-D-ribosyl)imidazole-4-carboxylate + H+ in the cytosol. Phosphoribosylaminoimidazole carboxylase (EC 4.1.1.21), encoded by (WP_026347956.1 and WP_033190526.1) or (WP_033190526.1 and WP_037181538.1).

Ubiquinone Biosynthesis
- 2-Demethylmenaquinone 8 + S-Adenosyl-L-methionine + H+ → S-Adenosyl-L-homocysteine + Menaquinol 8 in the cytosol. S-adenosylmethione:2-demthylmenaquinone methyltransferase (menaquinone 8), encoded by WP_026348028.1.

Starch metabolism
- 199 H2O + Amylose (n=300 repeat units, alpha-1,4-glc) → 100 D-Glucose + 100 Maltose in the extracellular space. Amylose hydrolysis by alpha-1,4-amylase, encoded by WP_037181031.1.

ATP-driven transport
- ATP [cytosol] + H2O [cytosol] + L-Arginine [extracellular space] → ADP [cytosol] + L-Arginine [cytosol] + H+ [cytosol] + Phosphate [cytosol]. L-arginine transport via ABC system (EC 3.6.3.21), encoded by WP_019665111.1 and WP_019665381.1 and WP_019667570.1.

Alternate Carbon and Nitrogen source, Amines and Polyamines Metabolism
- Betaine aldehyde + H2O + Nicotinamide adenine dinucleotide phosphate → Glycine betaine + 2 H+ + Nicotinamide adenine dinucleotide phosphate - reduced in the cytosol. Betaine-aldehyde dehydrogenase (EC 1.2.1.8), encoded by WP_020110233.1 or WP_037183653.1.

Starch and sucrose metabolism
- H2O + Cellobiose → 2 D-Glucose in the cytosol. Beta-glucosidase (EC 3.2.1.74), encoded by WP_019667454.1.
- H2O + Maltose → 2 D-Glucose in the cytosol. Alpha glucosidase (EC 3.2.1.20), encoded by WP_037180923.1.

Other Amino Acid Metabolism
- Choline + Nicotinamide adenine dinucleotide → Betaine aldehyde + H+ + Nicotinamide adenine dinucleotide - reduced in the cytosol. Choline dehydrogenase (EC 1.1.1.1), encoded by WP_037180822.1 or WP_037184185.1.
- D-Alanine + H2O + O2 → Hydrogen peroxide + Ammonium + Pyruvate in the cytosol. D amino acid oxidase (EC 1.4.3.3), encoded by WP_037143572.1.

Secondary transporters
- 2-Dehydro-3-deoxy-D-gluconate [extracellular space] + H+ [extracellular space] ⇌ 2-Dehydro-3-deoxy-D-gluconate [cytosol] + H+ [cytosol]. 2-dehydro-3-deoxy-D-gluconate transport via proton symport, reversible, no gene assigned.
- H+ [extracellular space] + D-Sorbitol [extracellular space] → H+ [cytosol] + D-Sorbitol [cytosol]. D sorbitol transport in via proton symport, no gene assigned.

Folate biosynthesis
- Dihydroneopterin → Glycolaldehyde + 2 Amino 4 hydroxy 6 hydroxymethyl 7 8 dihydropteridine in the cytosol. Dihydroneopterin aldolase, no gene assigned.
- Chorismate + Ammonium → 4-amino-4-deoxychorismate + H2O in the cytosol. PABB (EC 2.6.1.85), no gene assigned.

UTP/CTP de novo Synthesis
- (S)-Dihydroorotate + Menaquinone 6 ⇌ Orotate + Menaquinol 6 in the cytosol. DHORD3 (EC 1.3.3.1), encoded by WP_037181300.1.

Phenylacetyl-CoA pathway
- Coenzyme A + 2 H2O + 1,2-Dihydroxy-1,2-dihydrophenylacetyl-CoA → (3S)-3-Hydroxyadipyl-CoA + Acetyl-CoA + H+ + H2 in the cytosol. 1,2-Dihydroxy-1,2-dihydrophenylacetyl-CoA Hydratase/Isomerase/Ketothiolase complex, encoded by (WP_019662816.1 and WP_037164487.1 and WP_037164490.1) or (WP_019662816.1 and WP_037164487.1 and WP_037182214.1).

Riboflavin metabolism
- GTP + 3 H2O → Formate + 2 H+ + Diphosphate + 2 5 Diamino 6 hydroxy 4 5 phosphoribosylamino pyrimidine in the cytosol. GTP cyclohydrolase II, encoded by WP_037181321.1 or WP_052060001.1.
- H+ + H2O + 2 5 Diamino 6 hydroxy 4 5 phosphoribosylamino pyrimidine → 5-Amino-6-(5'-phosphoribosylamino)uracil + Ammonium in the cytosol. Diaminohydroxyphosphoribosylaminopyrimidine deaminase, encoded by WP_037163096.1.

Methane metabolism
- Formate + Nicotinamide adenine dinucleotide → CO2 + Nicotinamide adenine dinucleotide - reduced in the cytosol. Formate dehydrogenase (EC 1.2.1.2), encoded by WP_033190434.1 and WP_037181695.1.

Wood Ljungadhl Pathway
- CO2 + H+ + Ferredoxin (reduced form 4:2) → Formate + Ferredoxin (oxidized form 4:2) in the cytosol. Formate Dehydrogenase(Ferredoxin dependent), encoded by WP_037180836.1.

Putative Transporters
- D-Galactarate [extracellular space] + H+ [extracellular space] ⇌ D-Galactarate [cytosol] + H+ [cytosol]. D-galactarte transport via proton symport, reversible, encoded by WP_019665515.1.
- D-Glucarate [extracellular space] + H+ [extracellular space] ⇌ D-Glucarate [cytosol] + H+ [cytosol]. D-glucarate transport via proton symport, reversible, encoded by WP_019665515.1.

One carbon pool by folate
- 5,6,7,8-Tetrahydrofolate + S Aminomethyldihydrolipoylprotein → 5,10-Methylenetetrahydrofolate + Ammonium + Dihydrolipolprotein in the cytosol. Glycine cleavage complex (EC 2.1.2.10), encoded by WP_080737935.1.

Galactose metabolism
- H2O + Tryptophanyl-beta-D-glucuronide → D-Glucuronate + H+ + L-Tryptophan in the cytosol. Beta-glucuronidase (tryptophanyl), no gene assigned.
- L-Tryptophan + UDP-D-glucuronate ⇌ UDP + Tryptophanyl-beta-D-glucuronide in the cytosol. Glucuronosyltransferase (tryptophanyl), no gene assigned.

Glucan Metabolism
- 3 H2O + Beta-1,3/1,4-glucan (Barley, n=4, Glc beta1->3,4 Glc) → 4 D-Glucose in the cytosol. Glucan hydrolysis by beta-1,4- and beta-1,3 glucosidase, encoded by WP_019667454.1 or WP_037184593.1.
- 5 H2O + Beta-1,3/1,4-glucan (Barley, n=6, Glc beta1->3,4 Glc) → 6 D-Glucose in the cytosol. Glucan hydrolysis by beta-1,4- and beta-1,3 glucosidase, encoded by WP_019667454.1 or WP_037184593.1.

Glycogen Metabolism
- 1124 H2O + Glycogen (n=1500 repeat units) (glc alpha 1,4/6 glc) → 750 D-Glucose + 375 Maltose in the extracellular space. Glycogen hydrolysis by samylases, encoded by WP_037181031.1.

Calvin cycle/Pentose phosphate pathway
- (R)-S-Lactoylglutathione ⇌ Reduced glutathione + Methylglyoxal in the cytosol. Glyoxalase I; Ni-dependent (EC 4.4.1.5), no gene assigned.

Glutathione metabolism
- 2 Reduced glutathione + Hydrogen peroxide → Oxidized glutathione + 2 H2O in the cytosol. Glutathione peridoxase (EC 1.11.1.9), encoded by WP_019667383.1.

Terpenoid backbone biosynthesis
- Hydroxymethylglutaryl CoA → Acetoacetate + Acetyl-CoA in the cytosol. Hydroxymethylglutaryl-CoA lyase (EC 4.1.3.4), encoded by WP_019667753.1 or WP_037182250.1.

Citrate cycle (TCA cycle)
- Isocitrate + Nicotinamide adenine dinucleotide ⇌ 2-Oxoglutarate + CO2 + Nicotinamide adenine dinucleotide - reduced in the cytosol. Isocitrate dehydrogenase (NAD) (EC 1.1.1.41), encoded by WP_037180693.1.

ICIT transport
- H+ [extracellular space] + Isocitrate [extracellular space] ⇌ H+ [cytosol] + Isocitrate [cytosol]. Isocitrate transport inout via proton symport, encoded by WP_037184723.1.

Channel-type facilitator
- Potassium [cytosol] + H+ [extracellular space] → H+ [cytosol] + Potassium [extracellular space]. Potassium transport out via proton antiport, encoded by WP_019666634.1 or WP_019666635.1 or WP_019666636.1 or WP_020111031.1.
- Nitrite [cytosol] → Nitrite [extracellular space]. Nitrite transport, extracellular, encoded by WP_037181525.1.

Anaplerotic Pathway
- Menaquinol 8 + 2 Pyruvate + Dihydrolipoyl carrier protein LarG ⇌ 2 D-Lactate + Menaquinone 8 + Lipoyl carrier protein LarG in the cytosol. Lactate dehydrogenase, no gene assigned.

Laminarine Metabolism
- H2O + Laminaribiose → 2 D-Glucose in the cytosol. Laminaribiase, encoded by WP_019667454.1.
- 14 H2O + Laminarin (n=30 repeat units, beta -1,3 glc) → 15 Laminaribiose in the extracellular space. Laminarinase (extracellular), encoded by WP_037184593.1.

Inositol phosphate metabolism
- D-Glucose 6-phosphate → 1D-myo-Inositol 1-phosphate in the cytosol. Myo Inositol 1 phosphate synthase (EC 5.5.1.4), encoded by WP_019665136.1.

1 2 Propanediol Catabolism
- Coenzyme A + Nicotinamide adenine dinucleotide + Propanal ⇌ H+ + Nicotinamide adenine dinucleotide - reduced + Propanoyl-CoA in the cytosol. Methylmalonate-semialdehyde dehydrogenase (propanol) (EC 1.2.1.87), encoded by WP_037180638.1.

Inositol Metabolism
- Coenzyme A + Malonate semialdehyde + Nicotinamide adenine dinucleotide → Acetyl-CoA + CO2 + Nicotinamide adenine dinucleotide - reduced in the cytosol. Methylmalonate-semialdehyde dehydrogenase (malonic semialdehyde) (EC 1.2.1.27), encoded by WP_037180638.1.

Sugar Metabolism
- Maltoheptaose → Maltooligosyltrehalose in the cytosol. MOTS, encoded by WP_037180733.1.
- H2O + Maltooligosyltrehalose → Maltopentaose + Trehalose in the cytosol. MOTH, encoded by WP_052059939.1.

Energy Metabolism
- 3 H+ [cytosol] + Nicotinamide adenine dinucleotide - reduced [cytosol] + Ubiquinone [cytosol] → Nicotinamide adenine dinucleotide [cytosol] + 2 H+ [extracellular space] + Ubiquinol [cytosol]. NADH dehydrogenase, encoded by WP_037181807.1.

Respiratory chain
- H+ + Nicotinamide adenine dinucleotide phosphate - reduced + Menaquinone 6 → Nicotinamide adenine dinucleotide phosphate + Menaquinol 6 in the cytosol. NADPHQR, encoded by WP_037184633.1.

NAD Metabolism
- ATP + Deamino-NAD+ + L-Glutamine + H2O → AMP + L-Glutamate + H+ + Nicotinamide adenine dinucleotide + Diphosphate in the cytosol. Nicotinate-mononucleotide adenylyltransferase (EC 6.3.5.1), encoded by WP_037160274.1.

Nicotinate and nicotinamide metabolism
- H+ + Nicotinate + 5-Phospho-alpha-D-ribose 1-diphosphate → Nicotinate D-ribonucleotide + Diphosphate in the cytosol. NAPRTase (EC 2.4.2.11), encoded by WP_037181027.1.

Purine metabolism
- ATP + IDP → ADP + ITP in the cytosol. Nucleoside diphosphate kinase  ATPIDP (EC 2.7.4.6), encoded by WP_026347734.1.

Other
- H+ + Ammonia ⇌ Ammonium in the cytosol. Ammomnium proton dissociation, spontaneous (no gene).

Biomass and maintenance functions
- ATP + H2O → ADP + H+ + Phosphate in the cytosol. Nucleoside-triphosphatase (ATP) (EC 3.6.4.9), encoded by WP_019663821.1 or WP_019666628.1 or WP_020112112.1 or WP_037184629.1.
- ATP + H2O → ADP + H+ + Phosphate in the cytosol. ATP maintenance requirement (EC 3.6.1.15, 3.6.1.3, 3.6.1.5), spontaneous (no gene).

Gluconeogenesis
- H+ + Pyruvate + Lipoamide → CO2 + S-Acetyldihydrolipoamide in the cytosol. Pyruvate dehydrogenase (lipoamide) (EC 1.2.4.1), encoded by WP_019666588.1 or (WP_033190043.1 and WP_037183260.1).
- Coenzyme A + S-Acetyldihydrolipoamide ⇌ Acetyl-CoA + Dihydrolipoamide in the cytosol. Pyruvate dehydrogenase (dihydrolipoamide) reversible (EC 2.3.1.12), encoded by WP_037183258.1.

Phenylalanine metabolism
- H2 + O2 + Phenylacetyl-CoA → 1,2-Dihydroxy-1,2-dihydrophenylacetyl-CoA in the cytosol. Phenylacetyl-CoA oxygenase/reductase, encoded by WP_033190547.1 and WP_037183238.1 and WP_037183240.1 and WP_037183242.1 and WP_037183244.1.

Respiration
- ATP + Diphosphate → ADP + Inorganic triphosphate in the cytosol. Polyphosphate kinase, encoded by WP_019666561.1 or WP_020110332.1.
- ATP + Phosphate → ADP + Diphosphate in the cytosol. Polyphosphate kinase, encoded by WP_019666561.1.

CoA Biosynthesis
- D-4'-Phosphopantothenate + ATP + L-Cysteine → N-((R)-4-Phosphopantothenoyl)-L-cysteine + AMP + H+ + Diphosphate in the cytosol. 4'-Phosphopantothenate:L-cysteine ligase (EC 6.3.2.5), encoded by WP_037181324.1.

Vitamin B6 metabolism
- O2 + Pyridoxine → Hydrogen peroxide + Pyridoxal in the cytosol. Pyridoxine oxidase (EC 1.4.3.5), encoded by WP_037184982.1.

Pyridoxine Metabolism
- 2 Hydrogen peroxide + Pyridoxamine → 2 H2O + Ammonium + 0.5 O2 + Pyridoxal in the cytosol. Pyridoxal oxidase (EC 1.4.3.5), encoded by WP_037184982.1.

Nucleotides
- ATP + H+ + Sulfate → Adenosine 5'-phosphosulfate + Diphosphate in the cytosol. Sulfate adenylyltransferase (EC 2.7.7.4), encoded by WP_019663258.1 and WP_037182898.1.

Cofactor Metabolism
- Isochorismate + Succinic semialdehyde → 2-Succinyl-6-hydroxy-2,4-cyclohexadiene-1-carboxylate + Pyruvate in the cytosol. SHCHCS, encoded by WP_037185137.1.
- Fe2+ + Sirohydrochlorin 2 → 2 H+ + Siroheme in the cytosol. SHCHF2, encoded by WP_019664208.1.

Oxidoreduction of electron transfer metabolites
- H+ + Nicotinamide adenine dinucleotide phosphate - reduced + Succinyl-CoA ⇌ Coenzyme A + Nicotinamide adenine dinucleotide phosphate + Succinic semialdehyde in the cytosol. Succinyl-coA reductase (NADPH) (EC 1.2.1.76), encoded by WP_037185087.1.

Cofactor and Prosthetic Group Metabolism
- Hydrogen peroxide + Reduced thioredoxin → 2 H2O + Oxidized thioredoxin in the cytosol. Hydrogen peroxide reductase (thioredoxin) (EC 1.11.1.16), encoded by WP_019667383.1 or (WP_019663746.1 and WP_019665833.1) or (WP_019665070.1 and WP_037158131.1) or (WP_019665833.1 and WP_037158131.1).

Thiamine metabolism
- H2O + Thiamin → 4-Amino-5-hydroxymethyl-2-methylpyrimidine + 4-Methyl-5-(2-hydroxyethyl)-thiazole + H+ in the cytosol. Thiaminase (EC 3.5.99.2), encoded by WP_080737930.1.

Tryptophan metabolism
- 2-Oxoglutarate + L-Tryptophan ⇌ L-Glutamate + Indolepyruvate in the cytosol. Tryptophan transaminase (EC 2.6.1.27), encoded by WP_020111006.1 or WP_037143478.1 or WP_037180615.1 or WP_037183202.1 or WP_051127757.1.

Transport, ABC system
- ATP [cytosol] + H2O [cytosol] + Urea [periplasm] → ADP [cytosol] + H+ [cytosol] + Phosphate [cytosol] + Urea [cytosol]. Urea transport via ABC system (periplasm), encoded by WP_019665835.1 and WP_019666578.1 and WP_020112557.1 and WP_037182835.1 and WP_052060062.1.

Aromatic Compounds Degradation, Toluene Pathway
- H+ + Nicotinamide adenine dinucleotide - reduced + O2 + Toluene → H2O + Nicotinamide adenine dinucleotide + Benzyl alcohol in the cytosol. Toluene monooxygenase  pWW0 (EC 1.14.13, 1.14.13.), encoded by WP_020110773.1 and WP_037181536.1.

Xylan Metabolism
- 2 H2O + Xylotriose ⇌ 3 D-Xylose in the cytosol. Exo-xylosidase, encoded by WP_019667454.1.
- H2O + Xylobiose ⇌ 2 D-Xylose in the cytosol. Exo-xylosidase, encoded by WP_019667454.1.